Base excision repair - Canis lupus familiaris (dog)
KEGG pathway cfa03410
Organism: Canis lupus familiaris (dog) (Eukaryotes > Animals > Mammals > Carnivora)
Genes are placed on KEGG's reference pathway by orthology. The organism may not use every step.
Class: Genetic Information Processing > Replication and repair

Base excision repair (BER) is the predominant DNA damage repair pathway for the processing of small base lesions, derived from oxidation and alkylation damages. BER is normally defined as DNA repair initiated by lesion-specific DNA glycosylases and completed by either of the two sub-pathways: short-patch BER where only one nucleotide is replaced and long-patch BER where 2-13 nucleotides are replaced. Each sub-pathway of BER relies on the formation of protein complexes that assemble at the site of the DNA lesion and facilitate repair in a coordinated fashion. This process of complex formation appears to provide an increase in specificity and efficiency to the BER pathway, thereby facilitating the maintenance of genome integrity by preventing the accumulation of highly toxic repair intermediates.

## Genes
* POLE (486223): DNA polymerase epsilon catalytic subunit A isoform X2 [K02324; EC 2.7.7.7]
* POLE2 (608973): DNA polymerase epsilon subunit 2 isoform X8 [K02325; EC 2.7.7.7]
* POLE3 (612550): DNA polymerase epsilon subunit 3 [K02326; EC 2.7.7.7]
* POLD1 (610047): DNA polymerase delta catalytic subunit isoform X1 [K02327; EC 2.7.7.7]
* POLD2 (482686): DNA polymerase delta subunit 2 isoform X3 [K02328]
* POLB (494001): DNA polymerase beta isoform X2 [K02330; EC 2.7.7.7, 4.2.99.-]
* POLG (100856383): DNA polymerase subunit gamma-1 isoform X1 [K02332; EC 2.7.7.7]
* POLG2 (490910): DNA polymerase subunit gamma-2, mitochondrial isoform X2 [K02333]
* POLD3 (476806): DNA polymerase delta subunit 3 isoform X3 [K03504]
* 611847: DNA polymerase delta subunit 4 isoform X4 [K03505]
* POLE4 (483096): DNA polymerase epsilon subunit 4 isoform X3 [K03506; EC 2.7.7.7]
* POLL (608341): DNA polymerase lambda isoform X2 [K03512; EC 2.7.7.7, 4.2.99.-]
* MUTYH (100856592): adenine DNA glycosylase isoform X7 [K03575; EC 3.2.2.31]
* UNG (486315): uracil-DNA glycosylase [K03648; EC 3.2.2.27]
* MPG (611597): DNA-3-methyladenine glycosylase isoform X1 [K03652; EC 3.2.2.21]
* OGG1 (484666): N-glycosylase/DNA lyase isoform X2 [K03660; EC 3.2.2.-, 4.2.99.18]
* FEN1 (476063): flap endonuclease 1 [K04799; EC 3.1.-.-]
* PCNA (477166): proliferating cell nuclear antigen [K04802]
* PARG (477749): poly(ADP-ribose) glycohydrolase isoform X2 [K07759; EC 3.2.1.143]
* PNKP (484373): bifunctional polynucleotide phosphatase/kinase isoform X1 [K08073; EC 3.1.3.32, 2.7.1.78]
* NEIL1 (611615): endonuclease 8-like 1 isoform X1 [K10567; EC 3.2.2.-, 4.2.99.18]
* NEIL2 (486078): endonuclease 8-like 2 [K10568; EC 3.2.2.-, 4.2.99.18]
* NEIL3 (475639): endonuclease 8-like 3 isoform X7 [K10569; EC 3.2.2.-, 4.2.99.18]
* LIG1 (100686967): DNA ligase 1 isoform X1 [K10747; EC 6.5.1.1, 6.5.1.6, 6.5.1.7]
* RFC1 (479112): replication factor C subunit 1 isoform X3 [K10754]
* RFC4 (478667): replication factor C subunit 4 isoform X1 [K10755]
* RFC2 (489798): replication factor C subunit 2 isoform X1 [K10755]
* RFC3 (477308): replication factor C subunit 3 isoform X2 [K10756]
* RFC5 (477499): replication factor C subunit 5 isoform X2 [K10756]
* APEX1 (482558): DNA-(apurinic or apyrimidinic site) endonuclease [K10771; EC 3.1.11.2]
* NTHL1 (610981): endonuclease III-like protein 1 isoform X3 [K10773; EC 3.2.2.-, 4.2.99.18]
* LIG3 (491145): DNA ligase 3 isoform X1 [K10776; EC 6.5.1.1]
* PARP2 (475392): poly [ADP-ribose] polymerase 2 [K10798, K28005; EC 2.4.2.-, 2.4.2.30]
* PARP4 (477348): protein mono-ADP-ribosyltransferase PARP4 [K10798; EC 2.4.2.-]
* PARP3 (484745): protein mono-ADP-ribosyltransferase PARP3 [K10798; EC 2.4.2.-]
* SMUG1 (486497): single-strand selective monofunctional uracil DNA glycosylase isoform X1 [K10800; EC 3.2.2.-]
* MBD4 (100684130): methyl-CpG-binding domain protein 4 isoform X3 [K10801; EC 3.2.2.-]
* 100682891: LOW QUALITY PROTEIN: high mobility group protein B1-like [K10802]
* HMGB1 (403170): high mobility group protein B1 [K10802]
* XRCC1 (476447): DNA repair protein XRCC1 [K10803]
* TDP1 (490828): tyrosyl-DNA phosphodiesterase 1 isoform X1 [K10862; EC 3.1.4.-]
* APTX (442943): aprataxin [K10863; EC 3.6.1.70, 3.6.1.71, 3.6.1.72]
* ADPRS (608601): ADP-ribose glycohydrolase ARH3 isoform X1 [K11687; EC 3.2.1.143]
* TDG (475448): G/T mismatch-specific thymine DNA glycosylase isoform X1 [K20813; EC 3.2.2.29]
* PARP1 (490385): poly [ADP-ribose] polymerase 1 [K24070; EC 2.4.2.30]
